Glycolysis in Enterococcus ureilyticus

Class: Carbohydrate degradation. Proteins placed by automatic annotation (unreviewed entries).

Sub-pathway: D-glyceraldehyde 3-phosphate and glycerone phosphate from D-glucose
Step 2 of 4: glucose-6-phosphate isomerase (EC 5.3.1.9). Genes: pgi (BCR24_05540, A0A1E5HAB9)
  alpha-D-glucose 6-phosphate = beta-D-fructose 6-phosphate [RHEA:11816]
Step 3 of 4: 6-phosphofructokinase (EC 2.7.1.11). Genes: pfkA (BCR24_06000, A0A1E5HAI7)
  beta-D-fructose 6-phosphate + ATP = beta-D-fructose 1,6-bisphosphate + ADP + H(+) [RHEA:16109]

Sub-pathway: D-glyceraldehyde 3-phosphate from glycerone phosphate
Step 1 of 1: triose-phosphate isomerase (EC 5.3.1.1). Genes: tpiA (BCR24_05050, A0A1E5HAU5), BCR24_10860 (A0A1E5HF11)
  D-glyceraldehyde 3-phosphate = dihydroxyacetone phosphate [RHEA:18585]

Sub-pathway: pyruvate from D-glyceraldehyde 3-phosphate
Step 2 of 5: phosphoglycerate kinase (EC 2.7.2.3). Genes: pgk (BCR24_05045, A0A1E5HAU8)
  (2R)-3-phosphoglycerate + ATP = (2R)-3-phospho-glyceroyl phosphate + ADP [RHEA:14801]
Step 3 of 5: phosphoglycerate mutase (2,3-diphosphoglycerate-dependent) (EC 5.4.2.11); phosphoglycerate mutase (2,3-diphosphoglycerate-independent) (EC 5.4.2.12). Genes: gpmA (BCR24_07915, A0A1E5H8W6)
  (2R)-2-phosphoglycerate = (2R)-3-phosphoglycerate [RHEA:15901]
Step 4 of 5: phosphopyruvate hydratase (EC 4.2.1.11). Genes: eno (BCR24_05055, A0A1E5HB07)
  (2R)-2-phosphoglycerate = phosphoenolpyruvate + H2O [RHEA:10164]
Step 5 of 5: pyruvate kinase (EC 2.7.1.40). Genes: BCR24_05995 (A0A1E5HA77)
  pyruvate + ATP = phosphoenolpyruvate + ADP + H(+) [RHEA:18157]
